Organism: Lotus japonicus
Source: MapMan bin assignment (MapMan store resource 543)

Genes assigned to this bin (2):
- lotjagi1g1v0549800
- lotjagi2g1v0073800

MapMan bin: Secondary metabolism > terpenoids > carotenoid biosynthesis > xanthophylls > neoxanthin synthase (ABA4)
Identifier: 9.1.6.2.4
Parent bin: Secondary metabolism > terpenoids > carotenoid biosynthesis > xanthophylls
